# Sulfur metabolism - Methylomonas paludis
KEGG pathway mpad00920
Organism: Methylomonas paludis (Prokaryotes > Bacteria > other Gammaproteobacteria > Methylomonas)
Genes are placed on KEGG's reference pathway by orthology. The organism may not use every step.
Class: Metabolism > Energy metabolism

[Assimilatory sulfate reduction, sulfate => H2S (module M00176, complete in this genome)]
Step 1: Sulfate <=> Adenylyl sulfate. ATP + Sulfate <=> Diphosphate + Adenylyl sulfate (R00529, EC 2.7.7.4). Catalysed by sulfate adenylyltransferase subunit 1: cysN (KEF85_14875); sulfate adenylyltransferase subunit 2: cysD (KEF85_14860).
Step 2: Adenylyl sulfate => 3'-Phosphoadenylyl sulfate. ATP + Adenylyl sulfate <=> ADP + 3'-Phosphoadenylyl sulfate (R00509, EC 2.7.1.25). Catalysed by adenylylsulfate kinase: cysC (KEF85_10690).
Step 3: 3'-Phosphoadenylyl sulfate => Sulfite. Thioredoxin + 3'-Phosphoadenylyl sulfate <=> Thioredoxin disulfide + Sulfite + Adenosine 3',5'-bisphosphate (R02021, EC 1.8.4.8). Catalysed by phosphoadenosine phosphosulfate reductase: KEF85_03695.
Step 4: Sulfite <=> Hydrogen sulfide. Hydrogen sulfide + 3 NADP+ + 3 H2O <=> Sulfite + 3 NADPH + 3 H+ (R00858, EC 1.8.1.2). Catalysed by sulfite reductase (NADPH) flavoprotein alpha-component: KEF85_03400; sulfite reductase (NADPH) hemoprotein beta-component: KEF85_00020.

[Cysteine biosynthesis, serine => cysteine (module M00021, complete in this genome)]
Step 1: L-Serine => O-Acetyl-L-serine. L-Serine + Acetyl-CoA <=> O-Acetyl-L-serine + CoA (R00586, EC 2.3.1.30). Catalysed by serine O-acetyltransferase: cysE (KEF85_01915), KEF85_12715.
Step 2: O-Acetyl-L-serine + Hydrogen sulfide => L-Cysteine. O-Acetyl-L-serine + Hydrogen sulfide <=> L-Cysteine + Acetate (R00897, EC 2.5.1.47). Catalysed by cysteine synthase: cysK (KEF85_06550), cysK (KEF85_12720).

[Further reactions]
- Thiosulfate => Sulfate. Thiosulfate + 5 H2O + 8 Ferricytochrome c <=> 2 Sulfate + 8 Ferrocytochrome c + 10 H+ (R10151). Catalysed by sulfur-oxidizing protein SoxY: KEF85_11125, KEF85_14570; sulfur-oxidizing protein SoxZ: soxZ (KEF85_11130).
- Hydrogen sulfide => Sulfur. Hydrogen sulfide + 2 Ferricytochrome c <=> Sulfur + 2 Ferrocytochrome c + 2 H+ (R09499, EC 1.8.2.3). Catalysed by sulfide dehydrogenase [flavocytochrome c] flavoprotein chain: KEF85_14895; cytochrome subunit of sulfide dehydrogenase: KEF85_14900.
- O-Succinyl-L-homoserine + Hydrogen sulfide => Succinate + L-Homocysteine. O-Succinyl-L-homoserine + Hydrogen sulfide <=> L-Homocysteine + Succinate (R01288, EC 2.5.1.-). Catalysed by O-succinylhomoserine sulfhydrylase: KEF85_12225.
- Hydrogen sulfide => Polysulfide. n Hydrogen sulfide + n Quinone <=> Polysulfide + n Hydroquinone (R10152, EC 1.8.5.4). Catalysed by sulfide:quinone oxidoreductase: KEF85_04805.
- Methanethiol => Hydrogen sulfide. Methanethiol + Oxygen + H2O <=> Hydrogen sulfide + Formaldehyde + Hydrogen peroxide (R01851, EC 1.8.3.4). Catalysed by methanethiol oxidase: KEF85_04450.
- Thiosulfate => Sulfite. Thiosulfate + Cyanide ion <=> Sulfite + Thiocyanate (R01931, EC 2.8.1.1). Catalysed by thiosulfate/3-mercaptopyruvate sulfurtransferase: KEF85_02150; thiosulfate sulfurtransferase: KEF85_15435.
- L-Homoserine => O-Succinyl-L-homoserine. Succinyl-CoA + L-Homoserine <=> CoA + O-Succinyl-L-homoserine (R01777, EC 2.3.1.46). Catalysed by homoserine O-succinyltransferase/O-acetyltransferase: KEF85_11245.
- Alkanesulfonate => Sulfite. Alkanesulfonate + Reduced FMN + Oxygen <=> Aldehyde + FMN + Sulfite + H2O (R07210, EC 1.14.14.5). Catalysed by FMN reductase: msuE (KEF85_07915); alkanesulfonate monooxygenase: ssuD (KEF85_07885).
- Dimethyl sulfone => Methanesulfonic acid. Dimethyl sulfone + 2 Reduced FMN + 2 Oxygen <=> Methanesulfonic acid + Formaldehyde + 2 FMN + 2 H2O (R10203, EC 1.14.14.35). Catalysed by dimethylsulfone monooxygenase: sfnG (KEF85_07920).
- Methanesulfonic acid => Sulfite. Methanesulfonic acid + Reduced FMN + Oxygen <=> FMN + Sulfite + H2O + Formaldehyde (R10206, EC 1.14.14.34, 1.14.14.5). Catalysed by FMN reductase: msuE; alkanesulfonate monooxygenase: ssuD.

[Other genes on the map]
- KEF85_05090: sulfate ABC transporter substrate-binding protein [K23163]
- cysT (KEF85_12760): sulfate ABC transporter permease subunit CysT [K02046]
- cysW (KEF85_12755): sulfate ABC transporter permease subunit CysW [K02047]
- KEF85_12750: sulfate ABC transporter ATP-binding protein [K02045; EC 7.3.2.3]

[Modules complete in this genome]
- Cysteine biosynthesis, serine => cysteine (M00021)
- Assimilatory sulfate reduction, sulfate => H2S (M00176)
- Sulfide oxidation, sulfide => sulfur (M00985)
